5-methoxycarbonylmethyl-2-thiouridine-tRNA biosynthesis in Sylvietta virens

Class: tRNA modification. Proteins placed by automatic annotation (unreviewed entries).

Other members. Genes: Urm1 (SYLVIR_R10604, A0A7L0KYK3), Elp4 (SYLVIR_R05007, A0A7L0L1J6), Elp1 (SYLVIR_R13084, A0A7L0LAM1), Elp6 (SYLVIR_R13033, A0A7L0LJD8)
